# Homologous recombination - Rhodococcus triatomae
KEGG pathway rtm03440
Organism: Rhodococcus triatomae (Prokaryotes > Bacteria > Actinomycetota > Rhodococcus)
Genes are placed on KEGG's reference pathway by orthology. The organism may not use every step.
Class: Genetic Information Processing > Replication and repair

[Genes]
  G4H71_02065: single-stranded DNA-binding protein [K03111]
  G4H71_11025: single-stranded DNA-binding protein [K03111]
  recF (G4H71_10070): DNA replication/repair protein RecF [K03629]
  recO (G4H71_01525): DNA repair protein RecO [K03584]
  recR (G4H71_08525): recombination protein RecR [K06187]
  recA (G4H71_19665): recombinase RecA [K03553]
  polA (G4H71_00340): DNA polymerase I [K02335; EC 2.7.7.7]
  ruvA (G4H71_20665): Holliday junction branch migration protein RuvA [K03550]
  ruvB (G4H71_20670): Holliday junction branch migration DNA helicase RuvB [K03551; EC 5.6.2.4]
  ruvC (G4H71_20660): crossover junction endodeoxyribonuclease RuvC [K01159; EC 3.1.21.10]
  recG (G4H71_18890): ATP-dependent DNA helicase RecG [K03655; EC 5.6.2.4]
  G4H71_07360: UvrD-helicase domain-containing protein [K03582; EC 3.1.11.5]
  recC (G4H71_07365): exodeoxyribonuclease V subunit gamma [K03583; EC 3.1.11.5]
  recD (G4H71_07355): exodeoxyribonuclease V subunit alpha [K03581; EC 3.1.11.5]
  dnaE (G4H71_00760): DNA polymerase III subunit alpha [K02337; EC 2.7.7.7]
  G4H71_10080: DNA polymerase III subunit beta [K02338; EC 2.7.7.7]
  G4H71_08570: DNA polymerase III subunit gamma and tau [K02343; EC 2.7.7.7]
  holA (G4H71_01725): DNA polymerase III subunit delta [K02340; EC 2.7.7.7]
  G4H71_08060: DNA polymerase III subunit delta' [K02341; EC 2.7.7.7]
  G4H71_01035: DEDD exonuclease domain-containing protein [K02342; EC 2.7.7.7]
  G4H71_20935: primosomal protein N' [K04066; EC 5.6.2.4]
